Carbohydrate-active enzymes of one genome, by CAZy family (locus or protein name [GenBank protein]).
Glycoside Hydrolases (GH) in 15 proteins; GlycosylTransferases (GT) in 29 proteins; Carbohydrate Esterases (CE) in 1 proteins; Carbohydrate-Binding Modules (CBM) in 5 proteins

GH2 (2): LJ112_08530 [WBF63527.1]; LJ112_00465 [WBF64118.1]
GH3 (2): LJ112_08320 [WBF63489.1]; LJ112_00240 [WBF64078.1]
GH13 (4): LJ112_04620 [WBF64838.1]; LJ112_11175 [WBF63995.1]; LJ112_04625 (TreS) [WBF65119.1]; LJ112_11110 [WBF63984.1]
GH73 (1): LJ112_09885 [WBF63769.1]
GH77 (2): LJ112_09015 (MalQ) [WBF63611.1]; LJ112_06165 (MalQ) [WBF63104.1]
GH95 (1): LJ112_01390 [WBF64281.1]
GT2 (11): LJ112_00570 [WBF64137.1]; LJ112_10090 [WBF63805.1]; LJ112_09855 [WBF63763.1]; LJ112_09845 [WBF63761.1]; LJ112_09850 [WBF63762.1]; LJ112_09905 [WBF63773.1]; LJ112_06220 [WBF63115.1]; LJ112_09870 [WBF63766.1]; LJ112_04475 [WBF65117.1]; LJ112_10100 [WBF63807.1]; LJ112_04885 [WBF64886.1]
GT2+GT2 (2): LJ112_10110 [WBF63809.1]; LJ112_10105 [WBF63808.1]
GT4 (6): LJ112_06845 [WBF63223.1]; LJ112_09430 [WBF63685.1]; LJ112_06735 [WBF63207.1]; LJ112_01965 (GlgA) [WBF64384.1]; LJ112_03770 [WBF64684.1]; LJ112_00020 [WBF64041.1]
GT20 (1): LJ112_03880 (fragment) [WBF65109.1]
GT28 (1): LJ112_02305 (MurG) [WBF65081.1]
GT35 (1): LJ112_04615 (GlgP) [WBF64837.1]
GT39 (1): LJ112_01385 [WBF65067.1]
GT51 (2): LJ112_00555 [WBF64136.1]; LJ112_11130 [WBF63987.1]
GT119 (2): LJ112_00440 [WBF64113.1]; LJ112_02300 [WBF64439.1]
GTnc (2): LJ112_00505 [WBF64126.1]; LJ112_11115 [WBF63985.1]
CE14 (1): LJ112_01605 (McA) [WBF64320.1]
CBM48+GH13 (3): LJ112_09615 (GlgX) [WBF63718.1]; LJ112_04600 (GlgX) [WBF64835.1]; LJ112_04635 (GlgB) [WBF65120.1]
CBM50 (2): LJ112_10650 [WBF65184.1]; LJ112_09305 [WBF63665.1]

Together, these records describe Propionibacterium freudenreichii TL110.